# Toluene degradation - Yersinia pseudotuberculosis IP 31758 (serotype O:1b)
KEGG pathway ypi00623
Organism: Yersinia pseudotuberculosis IP 31758 (serotype O:1b) (Prokaryotes > Bacteria > Enterobacteria > Yersinia)
Derived from the reference map by orthology, which does not show that the pathway is active here.
Class: Metabolism > Xenobiotics biodegradation and metabolism

[Reactions]
- 3-Chloro-2-methyldienelactone => 3-Chloro-2-methylmaleylacetate. 3-Chloro-2-methyldienelactone + H2O <=> 3-Chloro-2-methylmaleylacetate (R09220, EC 3.1.1.45). Catalysed by carboxymethylenebutenolidase: YpsIP31758_0265.
- 2-Chloro-5-methyl-cis-dienelactone => 2-Chloro-5-methylmaleylacetate. 2-Chloro-5-methyl-cis-dienelactone + H2O <=> 2-Chloro-5-methylmaleylacetate (R09222, EC 3.1.1.45). Catalysed by carboxymethylenebutenolidase: YpsIP31758_0265.

[Compounds on the reference map, across all species]
Succinyl-CoA; 4-Hydroxybenzoate; Benzoate; 3,4-Dihydroxybenzoate; Benzaldehyde; Benzoyl-CoA; Benzyl alcohol; 3-Hydroxybenzoate; 4-Hydroxybenzaldehyde; Toluene; 3-Cresol; 4-Cresol; o-Cresol; 4-Sulfobenzoate; 2,3-Dihydroxytoluene; 3-Hydroxybenzaldehyde; 3-Hydroxybenzyl alcohol; 3-Methyl-cis,cis-hexadienedioate; 3-Methylmuconolactone; 4-Methylmuconolactone; Toluene-cis-dihydrodiol; Toluene-4-sulfonate; 4-Sulfobenzyl alcohol; 4-Sulfobenzaldehyde; 4-Methylcatechol; Benzylsuccinate; Benzylsuccinyl-CoA; E-Phenylitaconyl-CoA; (2S)-[(R)-Hydroxy(phenyl)methyl]succinyl-CoA; (S)-2-Benzoylsuccinyl-CoA; 2,4-Dimethylphenol; 2,4-Dichlorotoluene; 4,6-Dichloro-3-methyl-cis-1,2-dihydroxycyclohexa-3,5-diene; 4,6-Dichloro-3-methylcatechol; 3,5-Dichloro-2-methylmuconate; 2-Chloro-5-methyl-cis-dienelactone; 2-Chloro-5-methylmaleylacetate; 5-Methylmaleylacetate; 2-Methyl-3-oxoadipate; 3,5-Dichloro-2-methylmuconolactone; 3-Chloro-2-methyldienelactone; 3-Chloro-2-methylmaleylacetate; 4-Methyl-3-oxoadipate-enol-lactone; 4-Methyl-3-oxoadipate; 4-Hydroxy-3-methylbenzaldehyde; 4-Hydroxy-3-methylbenzoate; 4-Hydroxyisophthalate

[Related pathways]
- Benzoate degradation
